MapMan bin: Cellular respiration > pyruvate oxidation > mitochondrial pyruvate dehydrogenase complex > dihydrolipoamide dehydrogenase component E3
Species: Capsicum annuum
Database: MapMan bin assignment (PLAZA 5.0)
Identifier: 2.2.1.3
Parent bin: Cellular respiration > pyruvate oxidation > mitochondrial pyruvate dehydrogenase complex

Genes assigned to this bin (2):
- CAN.G305.51
- CAN.G484.79
